Carbohydrate-active enzymes of one genome, by CAZy family (JGI protein ids).
Glycoside Hydrolases (GH) in 83 proteins; GlycosylTransferases (GT) in 77 proteins; Carbohydrate Esterases (CE) in 6 proteins; Auxiliary Activitys (AA) in 19 proteins; Carbohydrate-Binding Modules (CBM) in 23 proteins

GH2 (2): 7086; 1432
GH3 (7): 6077; 7346; 5582; 5840; 6591; 4250; 5841
GH5 (3): 1415; 2453; 491
GH13 (1): 4992
GH13+GH133 (1): 6370
GH15+CBM20 (1): 3539
GH16 (9): 462; 6888; 3590; 7541; 3743; 1819; 5135; 6994; 1942
GH17 (4): 5080; 45; 1960; 1951
GH18 (10): 570; 2191; 1102; 6241; 5928; 3689; 3693; 2748; 5357; 1665
GH20 (2): 7696; 7092
GH24 (2): 6549; 1085
GH25 (1): 6726
GH31 (2): 3738; 7656
GH33 (1): 1573
GH36 (1): 3709
GH37 (1): 4115
GH38 (1): 3755
GH43 (1): 6954
GH47 (7): 4847; 650; 7347; 963; 4832; 5940; 5939
GH55 (1): 7677
GH63 (1): 5632
GH65+CBMnc (1): 6203
GH72 (2): 2926; 1698
GH72+CBM43 (2): 425; 1965
GH75 (1): 4109
GH76 (2): 6933; 4925
GH81 (1): 3776
GH92 (2): 5587; 7660
GH125 (1): 660
GH128 (1): 2470
GH132 (2): 1751; 7053
GHnc (2): 2725; 1918
GT1 (3): 7383; 2466; 1559
GT2 (9): 3648; 7915; 3382; 244; 5188; 7916; 5996; 3020; 1955
GT3 (1): 5344
GT4 (4): 4221; 4067; 6526; 6332
GT8 (2): 1749; 4039
GT15 (3): 711; 6540; 1471
GT20 (4): 2387; 1305; 6514; 7666
GT21 (1): 2023
GT22 (5): 1890; 1212; 1211; 1641; 7796
GT24 (1): 1562
GT31 (1): 4388
GT32 (5): 2460; 2185; 7954; 7414; 592
GT33 (1): 726
GT34 (2): 359; 3478
GT35 (2): 5123; 5122
GT39 (3): 3988; 167; 4289
GT41 (1): 1798
GT48 (1): 1962
GT50 (1): 6781
GT57 (2): 3270; 667
GT58 (1): 1456
GT59 (1): 385
GT62 (3): 1920; 4941; 2944
GT66 (1): 4285
GT69 (5): 5826; 5248; 4408; 4407; 572
GT71 (2): 5801; 3884
GT76 (1): 3552
GT90 (5): 5299; 406; 1818; 7649; 5244
GTnc (6): 4797; 5691; 5137; 6304; 5376; 1629
CE4 (3): 3963; 4353; 4946
CE5 (1): 2724
CE9 (1): 6587
AA1 (5): 3074; 5901; 7124; 2691; 1847
AA2 (2): 4132; 2610
AA3 (3): 6588; 5727; 4123
AA5 (1): 3183
AA6 (1): 2711
AA7 (1): 2777
AA11 (5): 6269; 2425; 7076; 4495; 2766
CBM18+AA5 (1): 1097
CBM18+CBM18+GH18 (1): 2708
CBM18+CE4+CBM18 (1): 4774
CBM21 (1): 317
CBM48 (2): 5802; 7431
CBM48+GH13 (1): 4556
CBM50 (2): 2749; 364
CBM50+CBM18+GH18+CBM24 (1): 3242
CBM50+CBM50 (2): 1579; 6869
CBM50+CBM50+CBM18+GH18 (2): 7132; 569
CBM50+GH18 (1): 1747

Together, these records describe Trichophyton verrucosum HKI 0517 (Triver1).